SRR22360838_bin.6 (ParkinsonLab/Chicken_microbiome): Reactions with no subsystem
Organism: Candidatus Ureaplasma intestinipullorum
97 reactions and 1 gene.

- H2O [cytosol] + ATP [cytosol] + Na+ [cytosol] + K+ [extracellular space] => Phosphate [cytosol] + H+ [cytosol] + ADP [cytosol] + Na+ [extracellular space] + K+ [cytosol]. Na+/K+-exchanging ATPase, encoded by k141_5174_59048_56973.
- D-Ribose <=> D-Ribulose in the cytosol. D-ribose aldose-ketose-isomerase (EC 5.3.1.20), no gene assigned. KEGG R01081; MetaNetX MNXR106818.
- KDO <=> Pyruvate + D-Arabinose in the cytosol. 3-deoxy-D-manno-octulosonate D-arabinose-lyase (pyruvate-forming) (EC 4.1.2.23), no gene assigned. KEGG R01576; MetaNetX MNXR107061.
- H+ + CO2 + Acetyl-CoA + 2 Reducedferredoxin <=> CoA + Pyruvate + 2 Oxidizedferredoxin in the cytosol. pyruvate ferredoxin oxidoreductase (EC 1.2.7.1, 1.2.7.2), no gene assigned.
- 2 NADH + 2 Oxidizedferredoxin + Crotonyl-CoA => 2 NAD + 2 Reducedferredoxin + Butyryl-CoA in the cytosol. Butyryl-CoA dehydrogenase (Etf complex) (EC 1.3.1.109), no gene assigned.
- 2 NAD + 2 Reducedferredoxin + 5-Methyltetrahydrofolate <=> 2 NADH + 5-10-Methylenetetrahydrofolate + 2 Oxidizedferredoxin in the cytosol. methylene tetrahydrofolate reductase (bifurcating), no gene assigned.
- TTP + D-Galactose 1-phosphate <=> PPi + dTDP-galactose in the cytosol. dTTP:alpha-D-galactose-1-phosphate thymidylyltransferase (EC 2.7.7.32), no gene assigned. KEGG R02329; MetaNetX MNXR107443.
- dTDPglucose <=> dTDP-galactose in the cytosol. dTDPglucose 4-epimerase (EC 5.1.3.2), no gene assigned. KEGG R02984; MetaNetX MNXR107867.
- H+ + NADH + Tiglyl-CoA => NAD + 2-Methylbutyryl-CoA in the cytosol. 2-methyl-branched-chain-acyl-CoA:NAD+ 2-oxidoreductase (EC 1.3.1.52), no gene assigned.
- 17 H+ + 12 NADPH + 6 Malonyl-CoA + 2-Methylbutyryl-CoA => 5 H2O + 6 CO2 + 12 NADP + 7 CoA + fa12 in the cytosol. b-ketoacyl synthetase (Anteiso-C17:0), no gene assigned.
- ATP + CoA + fa12 => PPi + AMP + fa12coa in the cytosol. FACOAL170(anteiso) (EC 6.2.1.3), no gene assigned.
- Glycerol-3-phosphate + fa12coa => CoA + 1-anteisoheptadecanoyl-sn-glycerol 3-phosphate in the cytosol. anteisoheptadecanoyl-glycerol-3-phosphate O-acyltransferase (EC 2.3.1.15), no gene assigned.
- fa12coa + 1-anteisoheptadecanoyl-sn-glycerol 3-phosphate => H+ + CoA + 1,2-dianteisoheptadecanoyl-sn-glycerol 3-phosphate in the cytosol. anteisoheptadecanoyl-1-acylglycerol-3-phosphate O-acyltransferase (EC 2.3.1.51), no gene assigned.
- CTP + 1,2-dianteisoheptadecanoyl-sn-glycerol 3-phosphate <=> PPi + H+ + CDP-1,2-dianteisoheptadecanoylglycerol in the cytosol. anteisoheptadecanoyl-phosphatidate cytidylyltransferase (EC 2.7.7.41), no gene assigned.
- L-Serine + CDP-1,2-dianteisoheptadecanoylglycerol => 2 H+ + CMP + Dianteisoheptadecanoylphosphatidylserine in the cytosol. anteisoheptadecanoyl-CDPdiacylglycerol-serine O-phosphatidyltransferase (EC 2.7.8.8), no gene assigned.
- 2 H+ + Dianteisoheptadecanoylphosphatidylserine <=> CO2 + Dianteisoheptadecanoylphosphatidylethanolamine in the cytosol. anteisoheptadecanoyl-phosphatidylserine decarboxylase (EC 4.1.1.65), no gene assigned.
- 34.9229 H2O + 40.1655 ATP + 0.145888 L-Methionine + 0.00394667 S-Adenosyl-L-methionine + 0.00394667 NAD + 0.249808 L-Glutamate + 0.00394667 NADP + 0.00394667 CoA + 0.203371 GTP + 0.280785 L-Arginine + 0.136423 UTP + 0.126317 CTP + 0.249808 L-Glutamine + 0.581554 Glycine + 0.0869334 L-Cysteine + 0.00394667 Tetrahydrofolate + 0.00394667 10-Formyltetrahydrofolate + 0.00394667 TPP + 0.00729432 Mn2+ + 0.00729432 Co2+ + 0.00394667 Riboflavin + 0.00729432 Ca2+ + 0.00394667 GSH + 0.1309 L-Tyrosine + 0.487626 L-Alanine + 0.228825 L-Aspartate + 0.228825 L-Asparagine + 0.0899311 L-Histidine + 0.275789 L-Isoleucine + 0.427672 L-Leucine + 0.175865 L-Phenylalanine + 0.209839 L-Proline + 0.204843 L-Serine + 0.240815 L-Threonine + 0.0539586 L-Tryptophan + 0.401692 L-Valine + 0.00729432 K+ + 0.32575 L-Lysine + 0.00729432 Mg + 0.0246833 dATP + 0.0246833 TTP + 0.025486 dGTP + 0.025486 dCTP + 0.00729432 Sulfate + 0.00729432 Fe2+ + 0.00729432 fe3 + 0.00729432 Cu2+ + 0.00729432 Zn2+ + 0.00729432 Cl- + 0.00394667 FAD + 0.00394667 ACP + 0.00394667 Putrescine + 0.00394667 Spermidine + 0.00394667 5-Methyltetrahydrofolate + 0.00394667 Pyridoxal phosphate + 0.00394667 Heme + 0.00394667 Calomide + 0.00394667 Siroheme + 0.0104045 Phosphatidylglycerol dioctadecanoyl + 0.0104045 Stearoylcardiolipin (B. subtilis) + 0.0104045 Diisoheptadecanoylphosphatidylglycerol + 0.0104045 Isoheptadecanoylcardiolipin (B. subtilis) + 0.0104045 Dianteisoheptadecanoylphosphatidylglycerol + 0.0104045 Anteisoheptadecanoylcardiolipin (B. subtilis) + 0.0104045 phosphatidylethanolamine dioctadecanoyl + 0.0104045 Dianteisoheptadecanoylphosphatidylethanolamine + 0.0104045 Diisoheptadecanoylphosphatidylethanolamine + 0.0137989 core oligosaccharide lipid A + 0.0137989 Bactoprenyl diphosphate + 0.0137989 Peptidoglycan polymer (n subunits) => 0.731926 PPi + 39.9927 Phosphate + 40 H+ + 40 ADP + 0.00394667 apo-ACP + 0.00394667 Dimethylbenzimidazole + 0.00394667 Cobinamide + 0.0137989 Peptidoglycan polymer (n-1 subunits) + Biomass in the cytosol. Bacterial Gram-negative biomass reaction, no gene assigned.
- Peptidoglycan polymer (n-1 subunits) + Undecaprenyl-diphospho-N-acetylmuramoyl--N-acetylglucosamine-L-ala-D-glu-meso-2-6-diaminopimeloyl-D-ala-D-ala <=> Bactoprenyl diphosphate + Peptidoglycan polymer (n subunits) in the cytosol. Peptidoglycan subunit synthesis, no gene assigned.
- Glycerol-3-phosphate + CDP-1,2-dianteisoheptadecanoylglycerol <=> CMP + Dianteisoheptadecanoylphosphatidylglycerophosphate in the cytosol. anteisoheptadecanoyl-CDPdiacylglycerol:sn-glycerol-3-phosphate 3-phosphatidyltransferase (EC 2.7.8.5), no gene assigned.
- H2O + Dianteisoheptadecanoylphosphatidylglycerophosphate => Phosphate + H+ + Dianteisoheptadecanoylphosphatidylglycerol in the cytosol. anteisoheptadecanoyl-Phosphatidylglycerophosphate phosphohydrolase (EC 3.1.3.27), no gene assigned.
- 2 Dianteisoheptadecanoylphosphatidylglycerol <=> Anteisoheptadecanoylcardiolipin (B. subtilis) + Glycerol in the cytosol. anteisoheptadecanoyl-cardiolipin synthase, no gene assigned.
- D-Glucose + Glycerol-3-phosphate <=> D-glucose-6-phosphate + Glycerol in the cytosol. sn-Glycerol-3-phosphate:D-glucose 6-phosphotransferase (EC 2.7.1.142), no gene assigned. KEGG R00850; MetaNetX MNXR106714.
- D-glucose-6-phosphate <=> D-fructose-6-phosphate in the cytosol. D-glucose-6-phosphate aldose-ketose-isomerase (EC 5.3.1.9), no gene assigned. KEGG R00771; MetaNetX MNXR106678.
- PPi + D-fructose-6-phosphate => Phosphate + H+ + D-fructose-1,6-bisphosphate in the cytosol. diphosphate:D-fructose-6-phosphate 1-phosphotransferase (EC 2.7.1.90), no gene assigned. KEGG R00764; MetaNetX MNXR106672.
- 2 Phosphatidylglycerol dioctadecanoyl <=> Stearoylcardiolipin (B. subtilis) + Glycerol in the cytosol. stearoyl-cardiolipin synthase, no gene assigned.
- 2 Diisoheptadecanoylphosphatidylglycerol <=> Isoheptadecanoylcardiolipin (B. subtilis) + Glycerol in the cytosol. isoheptadecanoyl-cardiolipin synthase, no gene assigned.
- Glycerol => H2O + L-Lactaldehyde in the cytosol. Glycerol hydro-lyase (EC 4.2.1.30), no gene assigned.
- H2O + NAD + L-Aspartate <=> H+ + NH3 + NADH + Oxaloacetate in the cytosol. L-aspartate:NAD+ oxidoreductase (deaminating) (EC 1.4.1.21), no gene assigned. KEGG R07164; MetaNetX MNXR110863.
- 17 H+ + 12 NADPH + 6 Malonyl-CoA + Isovaleryl-CoA => 5 H2O + 6 CO2 + 12 NADP + 7 CoA + fa11 in the cytosol. b-ketoacyl synthetase (Iso-C17:0), no gene assigned.
- ATP + CoA + fa11 => PPi + AMP + fa11coa in the cytosol. FACOAL170(ISO) (EC 6.2.1.3), no gene assigned.
- Glycerol-3-phosphate + fa11coa => CoA + 1-isoheptadecanoyl-sn-glycerol 3-phosphate in the cytosol. isoheptadecanoyl-glycerol-3-phosphate O-acyltransferase (EC 2.3.1.15), no gene assigned.
- fa11coa + 1-isoheptadecanoyl-sn-glycerol 3-phosphate => H+ + CoA + 1,2-diisoheptadecanoyl-sn-glycerol 3-phosphate in the cytosol. isoheptadecanoyl-1-acylglycerol-3-phosphate O-acyltransferase (EC 2.3.1.51), no gene assigned.
- CTP + 1,2-diisoheptadecanoyl-sn-glycerol 3-phosphate <=> PPi + H+ + CDP-1,2-diisoheptadecanoylglycerol in the cytosol. isoheptadecanoyl-phosphatidate cytidylyltransferase (EC 2.7.7.41), no gene assigned.
- L-Serine + CDP-1,2-diisoheptadecanoylglycerol => 2 H+ + CMP + Diisoheptadecanoylphosphatidylserine in the cytosol. isoheptadecanoyl-CDPdiacylglycerol-serine O-phosphatidyltransferase (EC 2.7.8.8), no gene assigned.
- 2 H+ + Diisoheptadecanoylphosphatidylserine <=> CO2 + Diisoheptadecanoylphosphatidylethanolamine in the cytosol. isoheptadecanoyl-phosphatidylserine decarboxylase (EC 4.1.1.65), no gene assigned.
- Glycerol-3-phosphate + CDP-1,2-diisoheptadecanoylglycerol <=> CMP + Diisoheptadecanoylphosphatidylglycerophosphate in the cytosol. isoheptadecanoyl-CDPdiacylglycerol:sn-glycerol-3-phosphate 3-phosphatidyltransferase (EC 2.7.8.5), no gene assigned.
- H2O + Diisoheptadecanoylphosphatidylglycerophosphate => Phosphate + H+ + Diisoheptadecanoylphosphatidylglycerol in the cytosol. isoheptadecanoyl-Phosphatidylglycerophosphate phosphohydrolase (EC 3.1.3.27), no gene assigned.
- H2O [cytosol] + ATP [cytosol] + fe3 [extracellular space] + 2 Citrate [extracellular space] => Phosphate [cytosol] + H+ [cytosol] + ADP [cytosol] + 2 Citrate [cytosol] + fe3 [cytosol]. iron (III) dicitrate transport via ABC system, no gene assigned.
- H2O + NAD + AIR => 4 H+ + NADH + 2 Formate + 4-Amino-5-phosphomethyl-2-methylpyrimidine in the cytosol. 4-amino-2-methyl-5-phosphomethylpyrimidine synthetase, no gene assigned.
- Fumarate + 2-Demethylmenaquinol 8 => Succinate + 2-Demethylmenaquinone 8 in the cytosol. fumarate reductase (EC 1.3.5.4), no gene assigned.
- ATP + heptosyl-heptosyl-kdo2-lipidA => H+ + ADP + phospho-heptosyl-heptosyl-kdo2-lipidA in the cytosol. LPS heptose kinase I (LPS core synthesis), no gene assigned.
- ADP-L-glycero-D-manno-heptose + phospho-heptosyl-heptosyl-kdo2-lipidA <=> ADP + heptosyl-phospho-heptosyl-heptosyl-kdo2-lipidA in the cytosol. heptosyltransferase III (LPS core synthesis), no gene assigned.
- ATP + heptosyl-phospho-heptosyl-heptosyl-kdo2-lipidA => H+ + ADP + phospho-heptosyl-phospho-heptosyl-heptosyl-kdo2-lipidA in the cytosol. LPS heptose kinase II (LPS core synthesis), no gene assigned.
- CMP-KDO + phospho-heptosyl-phospho-heptosyl-heptosyl-kdo2-lipidA => H+ + CMP + kdo-phospho-heptosyl-phospho-heptosyl-heptosyl-kdo2-lipidA in the cytosol. 3-deoxy-D-manno-octulosonic acid transferase III (LPS core biosynthesis), no gene assigned.
- 4 H+ + kdo-phospho-heptosyl-phospho-heptosyl-heptosyl-kdo2-lipidA + dTDP-rhamnose => dTDP + inner core oligosaccharide lipid A in the cytosol. rhamnosyltransferase I (LPS core biosynthesis), no gene assigned.
- UDP-glucose + inner core oligosaccharide lipid A => 4 H+ + UDP + glucosyl-inner core oligosaccharide lipid A in the cytosol. glucosyltransferase I (LPS core synthesis), no gene assigned.
- UDP-glucose + glucosyl-inner core oligosaccharide lipid A <=> UDP + galactosyl-glucosyl-inner core oligosaccharide lipid A in the cytosol. galactosyltransferase I (LPS core synthesis), no gene assigned.
- UDP-glucose + galactosyl-glucosyl-inner core oligosaccharide lipid A <=> UDP + glucosyl-galactosyl-glucosyl-inner core oligosaccharide lipid A in the cytosol. glucosyltransferase II (LPS core synthesis), no gene assigned.
- UDP-glucose + glucosyl-galactosyl-glucosyl-inner core oligosaccharide lipid A <=> UDP + glucosyl-glucosyl-galactosyl-glucosyl-inner core oligosaccharide lipid A in the cytosol. glucosyltransferase III (LPS core synthesis), no gene assigned.
- ADP-L-glycero-D-manno-heptose + glucosyl-glucosyl-galactosyl-glucosyl-inner core oligosaccharide lipid A <=> ADP + core oligosaccharide lipid A in the cytosol. heptosyltransferase IV (LPS core synthesis), no gene assigned.
- NAD + Pyridoxine phosphate <=> H+ + NADH + Pyridoxal phosphate in the cytosol. pyridoxine 5'-phosphate oxidase (anaerboic (EC 1.4.3.5), no gene assigned.
- 3 Fumarate + ProtoporphyrinogenIX => 3 Succinate + Protoporphyrin in the cytosol. protoporphyrinogen oxidase (anaerobic) (EC 1.3.3.4), no gene assigned.
- 3 H+ + 2 NADPH + Malonyl-CoA + Palmitoyl-CoA => H2O + CO2 + 2 NADP + CoA + strcoa in the cytosol. fatty-acyl-CoA synthase (n-C18:0CoA), no gene assigned.
- H+ + strcoa + 1-octadecanoyl-sn-glycerol 3-phosphate => CoA + 1,2-dioctadecanoyl-sn-glycerol 3-phosphate in the cytosol. stearoyl-1-acylglycerol-3-phosphate O-acyltransferase (EC 2.3.1.51), no gene assigned.
- CTP + 1,2-dioctadecanoyl-sn-glycerol 3-phosphate => PPi + H+ + CDP-1,2-dioctadecanoylglycerol in the cytosol. CDP-diacylglycerol synthetase (n-C18:0) (EC 2.7.7.41), no gene assigned.
- Glycerol-3-phosphate + CDP-1,2-dioctadecanoylglycerol => CMP + Phosphatidylglycerophosphate dioctadecanoyl in the cytosol. Phosphatidylglycerol synthase (n-C18:0) (EC 2.7.8.5), no gene assigned.
- H2O + Phosphatidylglycerophosphate dioctadecanoyl => Phosphate + H+ + Phosphatidylglycerol dioctadecanoyl in the cytosol. phosphatidylglycerol phosphate phosphatase (n-C18:0) (EC 3.1.3.27), no gene assigned.
- L-Serine + CDP-1,2-dioctadecanoylglycerol => 2 H+ + CMP + phosphatidylserine dioctadecanoyl in the cytosol. Phosphatidylserine syntase (n-C18:0) (EC 2.7.8.8), no gene assigned.
- 2 H+ + phosphatidylserine dioctadecanoyl => CO2 + phosphatidylethanolamine dioctadecanoyl in the cytosol. Phosphatidylserine decarboxylase (n-C18:0) (EC 4.1.1.65), no gene assigned.
- ATP + 2 L-Alanine => Phosphate + H+ + ADP + Ala-Ala in the cytosol. L-amino acid ligase (Ala-Ala), no gene assigned.
- CTP + L-Cysteine + 4-phosphopantothenate => Phosphate + H+ + CDP + (R)-4'-Phosphopantothenoyl-L-cysteine in the cytosol. phosphopantothenate-cysteine ligase, no gene assigned.
- H+ + NADH + (2E)-Octenoyl-CoA => NAD + Octanoyl-CoA in the cytosol. acyl-CoA dehydrogenase (octanoyl-CoA), no gene assigned.
- H+ + NADH + (2E)-Decenoyl-CoA => NAD + Decanoyl-CoA in the cytosol. acyl-CoA dehydrogenase (decanoyl-CoA), no gene assigned.
- H+ + NADH + (2E)-Dodecenoyl-CoA => NAD + Lauroyl-CoA in the cytosol. acyl-CoA dehydrogenase (dodecanoyl-CoA), no gene assigned.
- CoA + Dodecanoyl-ACP <=> ACP + Lauroyl-CoA in the cytosol. [Acyl-carrier-protein] acetyltransferase, no gene assigned.
- Glycerol-3-phosphate + Myristoyl-ACP <=> ACP + 1-tetradecanoyl-sn-glycerol 3-phosphate in the cytosol. glycerol-3-phosphate acyltransferase (C14:0) (EC 2.3.1.15), no gene assigned. MetaNetX MNXR120583.
- H2O + 1-tetradecanoyl-sn-glycerol 3-phosphate <=> H+ + Myristic acid + Glycerol-3-phosphate in the cytosol. Lysophospholipase L1 (2-acylglycerophosphotidate, n-C14:0) (periplasm) (EC 3.1.1.5), no gene assigned.
- H2O + ATP + CO2 + AIR => Phosphate + 2 H+ + ADP + 5'-Phosphoribosyl-4-carboxy-5-aminoimidazole in the cytosol. phosphoribosylaminoimidazole carboxylase (ATP-dependent), no gene assigned.
- H+ + FAD + Choline => Betaine aldehyde + FADH2 in the cytosol. choline dehydrogenase (FAD-dependent) (EC 1.1.99.1), no gene assigned.
- NAD + Precorrin 2 <=> 2 H+ + NADH + sirohydrochlorin 2 in the cytosol. sirohydrochlorin dehydrogenase (NAD), no gene assigned.
- Fe2+ + sirohydrochlorin 2 <=> 2 H+ + Siroheme in the cytosol. sirohydrochlorin ferrochetalase, no gene assigned.
- H+ + NADPH + ALCTT => NADP + 2,3-dihydroxy-3-isovalerate in the cytosol. rxn11031, no gene assigned.
- 2,3-dihydroxy-3-isovalerate <=> H2O + 3-Methyl-2-oxobutanoate in the cytosol. rxn11027, no gene assigned.
- Phosphate + Maltose <=> Glucose-1-phosphate + D-Glucose in the cytosol. rxn11139, no gene assigned.
- Phosphoenolpyruvate + 3-phosphoshikimate <=> Phosphate + 5-enolpyruvyl-3-phosphoshikimate in the cytosol. rxn11165, no gene assigned.
- 5-enolpyruvyl-3-phosphoshikimate <=> Phosphate + Chorismate in the cytosol. rxn11038, no gene assigned.
- H+ + FAD + Glycolate => Glyoxalate + FADH2 in the cytosol. Glycolate:(FAD) 2-oxidoreductase (EC 1.1.99.14), no gene assigned.
- H+ + NH3 + NADH + Glyoxalate => H2O + NAD + Glycine in the cytosol. glycine:NAD+ oxidoreductase (deaminating) (EC 1.4.1.1, 1.4.1.10), no gene assigned. KEGG R00365; MetaNetX MNXR106492.
- 2 H+ + Acetyl-CoA + Corrinoid <=> CoA + CO + Methylcorrinoid in the cytosol. acetyl-CoA:corrinoid protein O-acetyltransferase (EC 2.3.1.169), no gene assigned. KEGG R08433; MetaNetX MNXR111978.
- H+ + FAD + Glutaryl-CoA <=> FADH2 + Glutaconyl-1-CoA in the cytosol. glutaryl-coa dehydrogenase, no gene assigned.
- H+ + NADPH + Palmitoyl-CoA <=> NADP + CoA + Hexadecanal in the cytosol. fatty acyl-coa reductase (c16:0), no gene assigned. MetaNetX MNXR118550.
- H2O + H+ + FAD + Dimethylglycine <=> Formaldehyde + Sarcosine + FADH2 in the cytosol. dimethylglycine dehydrogenase (EC 1.5.99.2), no gene assigned.
- 2-Oxoglutarate + Cadaverine <=> H2O + L-Glutamate + Piperideine in the cytosol. Cadaverine aminotranferase, no gene assigned.
- H+ + ATP + L-Glutamate <=> ADP + L-Glutamyl 1-phosphate in the cytosol. ATP:L-glutamate 1-phosphotransferase (EC 2.7.2.13), no gene assigned. KEGG R00241; MetaNetX MNXR106438.
- NADPH + L-Glutamyl 1-phosphate => Phosphate + NADP + L-Glutamate1-semialdehyde in the cytosol. (S)-4-Amino-5-oxopentanoate:NADP+ 5-oxidoreductase (EC 1.2.1.41), no gene assigned.
- Dihydroneopterin <=> Glycolaldehyde + 2-amino-6-(hydroxymethyl)-7,8-dihydropteridin-4-ol in the cytosol. Dihydroneopterin aldolase, no gene assigned.
- ABEE + 2-amino-6-(hydroxymethyl)-7,8-dihydropteridin-4-ol <=> H2O + Dihydropteroate in the cytosol. Dihydropteroate synthase, no gene assigned.
- H2O + H+ + Tiglyl-CoA <=> 3-Hydroxy-2-methyl-butyryl-CoA in the cytosol. Enoyl-CoA-hydratase-1 (EC 4.2.1.17), no gene assigned.
- NAD + 3-Hydroxy-2-methyl-butyryl-CoA <=> 2 H+ + NADH + 2-Methylacetoacetyl-CoA in the cytosol. 3-hydroxy-2-methylbutyryl-CoA-dehydrogenase (EC 1.1.1.178), no gene assigned.
- 5-Deoxyribose-1-phosphate <=> 5-deoxy-D-ribulose-1-phosphate-c0 in the cytosol. S-methyl-5-thioribose-1-phosphate isomerase, no gene assigned.
- 5-deoxy-D-ribulose-1-phosphate-c0 <=> Acetaldehyde + Glycerone-phosphate in the cytosol. 5-deoxyribulose-1-phosphate aldolase, no gene assigned.
- Glycerone-phosphate + L-Aspartate + FAD => 2 H2O + Phosphate + FADH2 + Quinolinate in the cytosol. L-aspartate oxidase, no gene assigned.
- H+ + Quinolinate => CO2 + Niacin in the cytosol. rxn01267, no gene assigned.
- S-Adenosyl-L-methionine + NADPH + L-Tyrosine => H+ + L-Methionine + NADP + p-Cresol + 5'-Deoxyadenosine + Iminoglycine in the cytosol. 2-iminoacetate synthase, no gene assigned.
- 2 H2O + Maltohexaose => 3 Maltose in the extracellular space. alpha or beta glcosidase (acting on maltohexose), no gene assigned.
- 5 H2O + Maltoundecaose => D-Glucose + 5 Maltose in the extracellular space. alpha or beta glcosidase (acting on maltoundecaose), no gene assigned.
- CTP + Sedoheptulose7-phosphate => H+ + CDP + Sedoheptulose 1,7-bisphosphate in the cytosol. CTP:Sedoheptulose 7-phosphate 1-phosphotransferase (EC 2.7.1.11), no gene assigned.